EMBL GEMs Acidithiobacillus ferrivorans SS3: 4 hydroxyphenylacetate catabolism
Organism: Acidithiobacillus ferrivorans SS3
4 reactions and 2 genes.
The model file names no subsystems; reactions are grouped by the subsystem or pathway that their identifiers have in BiGG, VMH, KEGG or MetaCyc, so a group may be only a fragment of its pathway.

- FADH2 + O2 + 4-Hydroxyphenylacetate -> FAD + H2O + 3-4-Dihydroxyphenylacetate in the cytosol. 4 hydroxyphenylacetate 3 monooxygenase FADH2 (EC 1.14.14.9), no gene assigned.
- O2 + 3-4-Dihydroxyphenylacetate -> H+ + 2-Hydroxy-5-carboxymethylmuconate-Semialdehyde in the cytosol. 3 4 dihydroxyphenylacetate 2 3 dioxygenase (EC 1.13.11.15), no gene assigned.
- H2O + NAD+ + 2-Hydroxy-5-carboxymethylmuconate-Semialdehyde -> 2 H+ + NADH + 5-Carboxymethyl-2-hydroxymuconate in the cytosol. 4 carboxy 2 hydroxymuconate 6 semialdehyde dehydrogenase (EC 1.2.1.60), encoded by WP_014030433.1.
- H+ + 5-Carboxy-2-oxohept-3-enedioate -> CO2 + 2-Hydroxyhepta-2-4-dienedioate in the cytosol. 5 carboxy 2 oxohept 3 enedioate decarboxylation, encoded by WP_014029003.1.

Genes: WP_014030433.1, WP_014029003.1